# Polyketide sugar unit biosynthesis - Thiomonas intermedia
KEGG pathway tin00523
Organism: Thiomonas intermedia (Prokaryotes > Bacteria > Betaproteobacteria > Thiomonas)
The steps and any description are KEGG's general ones. This genome's genes are matched to them by orthology.
Class: Metabolism > Metabolism of terpenoids and polyketides

dTDP-L-Rha biosynthesis, Glc-1P => dTDP-L-Rha (module M00793, complete in this genome):
1) D-Glucose 1-phosphate => dTDP-glucose. dTTP + D-Glucose 1-phosphate <=> Diphosphate + dTDP-glucose (R02328, EC 2.7.7.24). Catalysed by glucose-1-phosphate thymidylyltransferase: Tint_2566.
2) dTDP-glucose => dTDP-4-oxo-6-deoxy-D-glucose. dTDP-glucose <=> dTDP-4-oxo-6-deoxy-D-glucose + H2O (R06513, EC 4.2.1.46). Catalysed by dTDP-glucose 4,6-dehydratase: Tint_2568.
3) dTDP-4-oxo-6-deoxy-D-glucose <=> dTDP-4-dehydro-beta-L-rhamnose (R06514, EC 5.1.3.13). Catalysed by dTDP-4-dehydrorhamnose 3,5-epimerase: Tint_2565.
4) dTDP-4-dehydro-beta-L-rhamnose => dTDP-L-rhamnose. dTDP-L-rhamnose + NADP+ <=> dTDP-4-dehydro-beta-L-rhamnose + NADPH + H+ (R02777, EC 1.1.1.133). Catalysed by dTDP-4-dehydrorhamnose reductase: Tint_2567.

Compounds on the reference map, across all species:
D-Glucose 1-phosphate; dTDP-4-dehydro-beta-L-rhamnose; dTDP-glucose; dTDP-6-deoxy-beta-L-talose; dTDP-L-rhamnose; dTDP-4-amino-4,6-dideoxy-D-glucose; dTDP-D-glucuronate; dTDP-3,4-dioxo-2,6-dideoxy-D-glucose; dTDP-D-fucose; dTDP-4-dimethylamino-4,6-dideoxy-5-C-methyl-D-allose; dTDP-4-oxo-5-C-methyl-L-rhamnose; dTDP-4-amino-4,6-dideoxy-5-C-methyl-D-allose; dTDP-4-oxo-6-deoxy-D-glucose; dTDP-3-oxo-6-deoxy-D-glucose; dTDP-3-oxo-4,6-dideoxy-D-glucose; dTDP-3-amino-3,4,6-trideoxy-D-glucose; dTDP-D-desosamine; dTDP-6-deoxy-D-allose; dTDP-3-methyl-4-oxo-2,6-dideoxy-L-allose; dTDP-L-mycarose; Maltol; dTDP-L-megosamine; dTDP-L-olivose; dTDP-L-oleandrose; dTDP-4-oxo-2,6-dideoxy-D-glucose; dTDP-3-amino-3,6-dideoxy-D-glucose; dTDP-4-oxo-6-deoxy-D-allose; dTDP-4-oxo-2,6-dideoxy-L-mannose; dTDP-4-oxo-2,6-dideoxy-D-allose; dTDP-D-mycaminose; dTDP-3-amino-2,3,6-trideoxy-4-keto-D-glucose; dTDP-5-dimethyl-L-lyxose; dTDP-3-oxo-2,6-dideoxy-D-glucose; dTDP-2,6-dideoxy-D-kanosamine; dTDP-D-angolosamine; dTDP-4-oxo-2,3,6-trideoxy-D-glucose; dTDP-4-amino-2,3,4,6-tetradeoxy-D-glucose; dTDP-D-forosamine; dTDP-3-methyl-4-oxo-2,6-dideoxy-D-glucose; dTDP-3-amino-3,6-dideoxy-alpha-D-galactopyranose; dTDP-3-dimethylamino-3,6-dideoxy-alpha-D-galactopyranose; dTDP-3-dehydro-6-deoxy-alpha-D-galactopyranose; dTDP-3-acetamido-3,6-dideoxy-alpha-D-galactopyranose; dTDP-alpha-D-fucofuranose; dTDP-3-O-methyl-4-oxo-2,6-dideoxy-L-mannose; dTDP-3-N,N-dimethylamino-2,3,6-trideoxy-4-keto-D-glucose; dTDP-3-N,N-dimethylamino-4-oxo-2,3,6-trideoxy-L-allose; dTDP-4-hydroxyamino-4,6-dideoxy-alpha-D-glucose; dTDP-4-deoxy-4-thio-alpha-D-digitoxose; dTDP-3-O-methyl-beta-L-rhamnose; dTDP-4-oxo-alpha-D-xylose; dTDP-4-oxo-2-deoxy-alpha-D-pentos-2-ene; dTDP-4-oxo-2-deoxy-beta-L-xylose; dTDP-4-amino-2,4-dideoxy-beta-L-xylose; dTDP-4-methylamino-2,4-dideoxy-beta-L-xylose; dTDP-4-ethylamino-3-O-methyl-2,4-dideoxy-L-threo-pentopyranose; dTDP-3-methyl-4-oxo-alpha-D-ribopyranose; dTDP-madurosamine

Modules complete in this genome:
dTDP-L-Rha biosynthesis, Glc-1P => dTDP-L-Rha (M00793)

Related pathways:
Novobiocin biosynthesis; Amino sugar and nucleotide sugar metabolism; Streptomycin biosynthesis
